limonene degradation IV (anaerobic) in Hypericibacter adhaerens
Subsystem of Hypericibacter-adhaerens (paromita98/RECONSTRUCTION-OF-GENOME-SCALE-METABOLIC-MODEL), a genome-scale metabolic model of Hypericibacter adhaerens. It holds 24 reactions and 38 genes.

1. 2,5-dioxopentanoate:NADP+ 5-oxidoreductase, EC 1.2.1.3, 1.1.1.70
   H2O + NADP + 2,5-Dioxopentanoate <=> 2 H+ + 2-Oxoglutarate + NADPH  (cytosol)
   Genes: NZ_CP042582_1_1089426_1090826 or NZ_CP042582_1_1453657_1452206 or NZ_CP042582_1_1991467_1992936 or NZ_CP042582_1_2425901_2427379 or NZ_CP042582_1_2951513_2950020 or NZ_CP042582_1_2965611_2967056 or NZ_CP042582_1_3060313_3058838 or NZ_CP042582_1_3361467_3360052 or NZ_CP042582_1_4032041_4030596 or NZ_CP042582_1_4076537_4075089 or NZ_CP042582_1_4664060_4662630 or NZ_CP042582_1_5062101_5063570 or NZ_CP042582_1_5118402_5119871 or NZ_CP042582_1_5321952_5320549 or NZ_CP042582_1_5355824_5357293 or NZ_CP042582_1_714560_713142 or NZ_CP042582_1_716219_714801 or NZ_CP042582_1_722173_720722 or NZ_CP042582_1_957143_958567

2. Acetaldehyde:NAD+ oxidoreductase, EC 1.2.1.5
   H2O + NAD + Acetaldehyde => 2 H+ + NADH + Acetate  (cytosol)
   Genes: NZ_CP042582_1_1089426_1090826 or NZ_CP042582_1_1453657_1452206 or NZ_CP042582_1_1991479_1992948 or NZ_CP042582_1_2425901_2427379 or NZ_CP042582_1_2951513_2950020 or NZ_CP042582_1_2965782_2967065 or NZ_CP042582_1_3060313_3058838 or NZ_CP042582_1_3361473_3360076 or NZ_CP042582_1_4032050_4030602 or NZ_CP042582_1_4076537_4075089 or NZ_CP042582_1_5062101_5063570 or NZ_CP042582_1_5118414_5119880 or NZ_CP042582_1_5355824_5357293 or NZ_CP042582_1_714560_713142 or NZ_CP042582_1_716219_714801 or NZ_CP042582_1_722167_720719 or NZ_CP042582_1_957101_958552

3. 3-aminopropanal:NAD+ oxidoreductase, EC 1.2.1.5
   2 H+ + NADH + beta-Alanine <=> H2O + NAD + 3-Aminopropanal  (cytosol)
   Genes: NZ_CP042582_1_1089426_1090826 or NZ_CP042582_1_1453657_1452206 or NZ_CP042582_1_1991479_1992948 or NZ_CP042582_1_2425901_2427379 or NZ_CP042582_1_2951513_2950020 or NZ_CP042582_1_2965602_2967047 or NZ_CP042582_1_3060313_3058838 or NZ_CP042582_1_3361473_3360076 or NZ_CP042582_1_4032050_4030602 or NZ_CP042582_1_4076537_4075089 or NZ_CP042582_1_5062101_5063570 or NZ_CP042582_1_5118402_5119871 or NZ_CP042582_1_5355824_5357293 or NZ_CP042582_1_714560_713142 or NZ_CP042582_1_716219_714801 or NZ_CP042582_1_722167_720719 or NZ_CP042582_1_957101_958552

4. D-Glyceraldehyde:NAD+ oxidoreductase, EC 1.2.1.3, 1.1.1.70
   H2O + NAD + D-Glyceraldehyde => 2 H+ + NADH + Glycerate  (cytosol)
   Genes: NZ_CP042582_1_1089426_1090826 or NZ_CP042582_1_1453657_1452206 or NZ_CP042582_1_1991488_1992942 or NZ_CP042582_1_2425901_2427379 or NZ_CP042582_1_2951513_2950020 or NZ_CP042582_1_2965602_2967047 or NZ_CP042582_1_3060313_3058838 or NZ_CP042582_1_3361467_3360052 or NZ_CP042582_1_4032050_4030602 or NZ_CP042582_1_4076537_4075089 or NZ_CP042582_1_5062143_5063585 or NZ_CP042582_1_5118402_5119871 or NZ_CP042582_1_5355824_5357293 or NZ_CP042582_1_714560_713142 or NZ_CP042582_1_716219_714801 or NZ_CP042582_1_722218_720725 or NZ_CP042582_1_957143_958567

5. 4-Aminobutyraldehyde:NAD+ oxidoreductase, EC 1.2.1.3, 1.1.1.70
   H2O + NADP + 4-Aminobutanal => 2 H+ + NADPH + GABA  (cytosol)
   Genes: NZ_CP042582_1_1089426_1090826 or NZ_CP042582_1_1453657_1452206 or NZ_CP042582_1_1991488_1992942 or NZ_CP042582_1_2425901_2427379 or NZ_CP042582_1_2951513_2950020 or NZ_CP042582_1_2965602_2967047 or NZ_CP042582_1_3060313_3058838 or NZ_CP042582_1_3361467_3360052 or NZ_CP042582_1_4032050_4030602 or NZ_CP042582_1_4076537_4075089 or NZ_CP042582_1_5062143_5063585 or NZ_CP042582_1_5118402_5119871 or NZ_CP042582_1_5355824_5357293 or NZ_CP042582_1_714560_713142 or NZ_CP042582_1_716219_714801 or NZ_CP042582_1_722218_720725 or NZ_CP042582_1_957143_958567

6. 4-aminobutanal:NAD+ 1-oxidoreductase, EC 1.2.1.3, 1.1.1.70
   H2O + NAD + 4-Aminobutanal => 2 H+ + NADH + GABA  (cytosol)
   Genes: NZ_CP042582_1_1089426_1090826 or NZ_CP042582_1_1453657_1452206 or NZ_CP042582_1_1991488_1992942 or NZ_CP042582_1_2425901_2427379 or NZ_CP042582_1_2951513_2950020 or NZ_CP042582_1_2965602_2967047 or NZ_CP042582_1_3060313_3058838 or NZ_CP042582_1_3361467_3360052 or NZ_CP042582_1_4032050_4030602 or NZ_CP042582_1_4076537_4075089 or NZ_CP042582_1_5062143_5063585 or NZ_CP042582_1_5118402_5119871 or NZ_CP042582_1_5355824_5357293 or NZ_CP042582_1_714560_713142 or NZ_CP042582_1_716219_714801 or NZ_CP042582_1_722173_720722 or NZ_CP042582_1_957143_958567

7. Indole-3-acetaldehyde:NAD+ oxidoreductase, EC 1.2.1.3, 1.1.1.70
   H2O + NAD + Indoleacetaldehyde <=> 2 H+ + NADH + Indoleacetate  (cytosol)
   Genes: NZ_CP042582_1_1089426_1090826 or NZ_CP042582_1_1453657_1452206 or NZ_CP042582_1_1991488_1992942 or NZ_CP042582_1_2425901_2427379 or NZ_CP042582_1_2951513_2950020 or NZ_CP042582_1_2965602_2967047 or NZ_CP042582_1_3060313_3058838 or NZ_CP042582_1_3361467_3360052 or NZ_CP042582_1_4032050_4030602 or NZ_CP042582_1_4076537_4075089 or NZ_CP042582_1_5062143_5063585 or NZ_CP042582_1_5118402_5119871 or NZ_CP042582_1_5355824_5357293 or NZ_CP042582_1_714560_713142 or NZ_CP042582_1_716219_714801 or NZ_CP042582_1_722218_720725 or NZ_CP042582_1_957143_958567

8. 2-Propyn-1-al:NAD+ oxidoreductase, EC 1.2.1.3, 1.1.1.70
   H2O + NAD + 2-Propyn-1-al <=> 2 H+ + NADH + Propynoate  (cytosol)
   Genes: NZ_CP042582_1_1089426_1090826 or NZ_CP042582_1_1453657_1452206 or NZ_CP042582_1_1991488_1992942 or NZ_CP042582_1_2425901_2427379 or NZ_CP042582_1_2951513_2950020 or NZ_CP042582_1_2965602_2967047 or NZ_CP042582_1_3060313_3058838 or NZ_CP042582_1_3361467_3360052 or NZ_CP042582_1_4032050_4030602 or NZ_CP042582_1_4076537_4075089 or NZ_CP042582_1_5062143_5063585 or NZ_CP042582_1_5118402_5119871 or NZ_CP042582_1_5355824_5357293 or NZ_CP042582_1_714560_713142 or NZ_CP042582_1_716219_714801 or NZ_CP042582_1_722218_720725 or NZ_CP042582_1_957143_958567

9. D-Glucuronolactone:NAD+ oxidoreductase, EC 1.2.1.3, 1.1.1.70
   2 H2O + NAD + Glucurone => 3 H+ + NADH + D-Glucarate  (cytosol)
   Genes: NZ_CP042582_1_1089426_1090826 or NZ_CP042582_1_1453657_1452206 or NZ_CP042582_1_1991488_1992942 or NZ_CP042582_1_2425901_2427379 or NZ_CP042582_1_2951513_2950020 or NZ_CP042582_1_2965602_2967047 or NZ_CP042582_1_3060313_3058838 or NZ_CP042582_1_3361467_3360052 or NZ_CP042582_1_4032050_4030602 or NZ_CP042582_1_4076537_4075089 or NZ_CP042582_1_5062143_5063585 or NZ_CP042582_1_5118402_5119871 or NZ_CP042582_1_5355824_5357293 or NZ_CP042582_1_714560_713142 or NZ_CP042582_1_716219_714801 or NZ_CP042582_1_722218_720725 or NZ_CP042582_1_957143_958567

10. 4-Trimethylammoniobutanal:NAD+ 1-oxidoreductase, EC 1.2.1.3, 1.1.1.70
   H2O + NAD + 4-Trimethylammoniobutanal <=> 2 H+ + NADH + gamma-butyrobetaine  (cytosol)
   Genes: NZ_CP042582_1_1089426_1090826 or NZ_CP042582_1_1453657_1452206 or NZ_CP042582_1_1991479_1992948 or NZ_CP042582_1_2425901_2427379 or NZ_CP042582_1_2951513_2950020 or NZ_CP042582_1_2965629_2967080 or NZ_CP042582_1_3060313_3058838 or NZ_CP042582_1_3361467_3360052 or NZ_CP042582_1_4032008_4030599 or NZ_CP042582_1_4076537_4075089 or NZ_CP042582_1_4664108_4662582 or NZ_CP042582_1_5062143_5063585 or NZ_CP042582_1_5118414_5119880 or NZ_CP042582_1_5321901_5320552 or NZ_CP042582_1_5355824_5357293 or NZ_CP042582_1_714560_713142 or NZ_CP042582_1_716219_714801 or NZ_CP042582_1_722155_720719 or NZ_CP042582_1_957143_958567

11. 3,4-Dihydroxyphenylacetaldehyde:NAD+ oxidoreductase, EC 1.2.1.29
   H2O + NAD + Protocatechuatealdehyde <=> 2 H+ + NADH + Homoprotocatechuate  (cytosol)
   Genes: NZ_CP042582_1_1089414_1090832 or NZ_CP042582_1_1453657_1452206 or NZ_CP042582_1_1991479_1992948 or NZ_CP042582_1_2425892_2427355 or NZ_CP042582_1_2951513_2950020 or NZ_CP042582_1_2965602_2967047 or NZ_CP042582_1_3060313_3058838 or NZ_CP042582_1_3361473_3360076 or NZ_CP042582_1_4032008_4030599 or NZ_CP042582_1_4076537_4075089 or NZ_CP042582_1_4664084_4662636 or NZ_CP042582_1_5062101_5063570 or NZ_CP042582_1_5118414_5119880 or NZ_CP042582_1_5355824_5357293 or NZ_CP042582_1_714560_713142 or NZ_CP042582_1_716219_714801 or NZ_CP042582_1_722167_720719 or NZ_CP042582_1_957101_958552

12. (S)-Methylmalonate semialdehyde:NAD+ oxidoreductase, EC 1.2.1.3, 1.1.1.70
   H2O + NAD + 3-Oxo-2-methylpropanoate <=> 2 H+ + NADH + Methylmalonate  (cytosol)
   Genes: NZ_CP042582_1_1089426_1090826 or NZ_CP042582_1_1453657_1452206 or NZ_CP042582_1_1991488_1992942 or NZ_CP042582_1_2425901_2427379 or NZ_CP042582_1_2951513_2950020 or NZ_CP042582_1_2965602_2967047 or NZ_CP042582_1_3060313_3058838 or NZ_CP042582_1_3361467_3360052 or NZ_CP042582_1_4032050_4030602 or NZ_CP042582_1_4076537_4075089 or NZ_CP042582_1_5062143_5063585 or NZ_CP042582_1_5118402_5119871 or NZ_CP042582_1_5355824_5357293 or NZ_CP042582_1_714560_713142 or NZ_CP042582_1_716219_714801 or NZ_CP042582_1_722218_720725 or NZ_CP042582_1_957143_958567

13. Perillyl-alcohol:NAD+ oxidoreductase, EC 1.1.1.144
   NAD + Perillyl alcohol <=> H+ + NADH + Perillaldehyde  (cytosol)

14. Aldehyde:NAD+ oxidoreductase, EC 1.2.1.3, 1.1.1.70
   H2O + NAD + Perillaldehyde <=> 2 H+ + NADH + Perillic acid  (cytosol)
   Genes: NZ_CP042582_1_1089426_1090826 or NZ_CP042582_1_1453657_1452206 or NZ_CP042582_1_1991488_1992942 or NZ_CP042582_1_2425901_2427379 or NZ_CP042582_1_2951513_2950020 or NZ_CP042582_1_2965602_2967047 or NZ_CP042582_1_3060313_3058838 or NZ_CP042582_1_3361467_3360052 or NZ_CP042582_1_4032050_4030602 or NZ_CP042582_1_4076537_4075089 or NZ_CP042582_1_5062143_5063585 or NZ_CP042582_1_5118402_5119871 or NZ_CP042582_1_5355824_5357293 or NZ_CP042582_1_714560_713142 or NZ_CP042582_1_716219_714801 or NZ_CP042582_1_722218_720725 or NZ_CP042582_1_957143_958567

15. Imidazole acetaldehyde:NAD+ oxidoreductase, EC 1.2.1.3, 1.1.1.70
   H2O + NAD + Imidazole acetaldehyde <=> 2 H+ + NADH + 4-Imidazoleacetate  (cytosol)
   Genes: NZ_CP042582_1_1089426_1090826 or NZ_CP042582_1_1453657_1452206 or NZ_CP042582_1_1991488_1992942 or NZ_CP042582_1_2425901_2427379 or NZ_CP042582_1_2951513_2950020 or NZ_CP042582_1_2965602_2967047 or NZ_CP042582_1_3060313_3058838 or NZ_CP042582_1_3361467_3360052 or NZ_CP042582_1_4032050_4030602 or NZ_CP042582_1_4076537_4075089 or NZ_CP042582_1_5062143_5063585 or NZ_CP042582_1_5118402_5119871 or NZ_CP042582_1_5355824_5357293 or NZ_CP042582_1_714560_713142 or NZ_CP042582_1_716219_714801 or NZ_CP042582_1_722218_720725 or NZ_CP042582_1_957143_958567

16. 3alpha,7alpha-Dihydroxy-5beta-cholestan-26-al:NAD+ oxidoreductase, EC 1.2.1.3, 1.1.1.70
   H2O + NAD + 3alpha,7alpha-Dihydroxy-5beta-cholestan-26-al <=> 2 H+ + NADH + 3alpha,7alpha-Dihydroxy-5beta-cholestanate  (cytosol)
   Genes: NZ_CP042582_1_1089426_1090826 or NZ_CP042582_1_1453657_1452206 or NZ_CP042582_1_1991488_1992942 or NZ_CP042582_1_2425901_2427379 or NZ_CP042582_1_2951513_2950020 or NZ_CP042582_1_2965602_2967047 or NZ_CP042582_1_3060313_3058838 or NZ_CP042582_1_3361467_3360052 or NZ_CP042582_1_4032050_4030602 or NZ_CP042582_1_4076537_4075089 or NZ_CP042582_1_5062143_5063585 or NZ_CP042582_1_5118402_5119871 or NZ_CP042582_1_5355824_5357293 or NZ_CP042582_1_714560_713142 or NZ_CP042582_1_716219_714801 or NZ_CP042582_1_722218_720725 or NZ_CP042582_1_957143_958567

17. 3,4-Dihydroxymandelaldehyde:NAD+ oxidoreductase, EC 1.2.1.5
   H2O + NAD + 3,4-Dihydroxymandelaldehyde <=> 2 H+ + NADH + Dihydroxymandelic acid  (cytosol)
   Genes: NZ_CP042582_1_1089426_1090826 or NZ_CP042582_1_1453657_1452206 or NZ_CP042582_1_1991479_1992948 or NZ_CP042582_1_2425901_2427379 or NZ_CP042582_1_2951513_2950020 or NZ_CP042582_1_2965782_2967065 or NZ_CP042582_1_3060313_3058838 or NZ_CP042582_1_3361473_3360076 or NZ_CP042582_1_4032050_4030602 or NZ_CP042582_1_4076537_4075089 or NZ_CP042582_1_5062101_5063570 or NZ_CP042582_1_5118414_5119880 or NZ_CP042582_1_5355824_5357293 or NZ_CP042582_1_714560_713142 or NZ_CP042582_1_716219_714801 or NZ_CP042582_1_722167_720719 or NZ_CP042582_1_957101_958552

18. 3-Methoxy-4-hydroxyphenylglycolaldehyde:NAD+ oxidoreductase, EC 1.2.1.5
   H2O + NAD + 3-Methoxy-4-hydroxyphenylglycolaldehyde <=> 2 H+ + NADH + Vanillylmandelic acid  (cytosol)
   Genes: NZ_CP042582_1_1089426_1090826 or NZ_CP042582_1_1453657_1452206 or NZ_CP042582_1_1991479_1992948 or NZ_CP042582_1_2425901_2427379 or NZ_CP042582_1_2951513_2950020 or NZ_CP042582_1_2965782_2967065 or NZ_CP042582_1_3060313_3058838 or NZ_CP042582_1_3361473_3360076 or NZ_CP042582_1_4032050_4030602 or NZ_CP042582_1_4076537_4075089 or NZ_CP042582_1_5062101_5063570 or NZ_CP042582_1_5118414_5119880 or NZ_CP042582_1_5355824_5357293 or NZ_CP042582_1_714560_713142 or NZ_CP042582_1_716219_714801 or NZ_CP042582_1_722167_720719 or NZ_CP042582_1_957101_958552

19. 5-Hydroxyindoleacetaldehyde:NAD+ oxidoreductase, EC 1.2.1.3, 1.1.1.70
   H2O + NAD + 5-Hydroxyindoleacetaldehyde <=> 2 H+ + NADH + 5-Hydroxyindoleacetate  (cytosol)
   Genes: NZ_CP042582_1_1089426_1090826 or NZ_CP042582_1_1453657_1452206 or NZ_CP042582_1_1991488_1992942 or NZ_CP042582_1_2425901_2427379 or NZ_CP042582_1_2951513_2950020 or NZ_CP042582_1_2965602_2967047 or NZ_CP042582_1_3060313_3058838 or NZ_CP042582_1_3361467_3360052 or NZ_CP042582_1_4032050_4030602 or NZ_CP042582_1_4076537_4075089 or NZ_CP042582_1_5062143_5063585 or NZ_CP042582_1_5118402_5119871 or NZ_CP042582_1_5355824_5357293 or NZ_CP042582_1_714560_713142 or NZ_CP042582_1_716219_714801 or NZ_CP042582_1_722218_720725 or NZ_CP042582_1_957143_958567

20. N4-Acetylaminobutanal:NAD+ oxidoreductase, EC 1.2.1.3, 1.1.1.70
   H2O + NAD + N4-Acetylaminobutanal <=> 2 H+ + NADH + 4-Acetamidobutanoate  (cytosol)
   Genes: NZ_CP042582_1_1089426_1090826 or NZ_CP042582_1_1453657_1452206 or NZ_CP042582_1_1991488_1992942 or NZ_CP042582_1_2425901_2427379 or NZ_CP042582_1_2951513_2950020 or NZ_CP042582_1_2965602_2967047 or NZ_CP042582_1_3060313_3058838 or NZ_CP042582_1_3361467_3360052 or NZ_CP042582_1_4032050_4030602 or NZ_CP042582_1_4076537_4075089 or NZ_CP042582_1_5062143_5063585 or NZ_CP042582_1_5118402_5119871 or NZ_CP042582_1_5355824_5357293 or NZ_CP042582_1_714560_713142 or NZ_CP042582_1_716219_714801 or NZ_CP042582_1_722218_720725 or NZ_CP042582_1_957143_958567

21. Chloroacetaldehyde:NAD+ oxidoreductase, EC 1.2.1.3, 1.1.1.70
   H2O + NAD + 2-Chloroethanal <=> 2 H+ + NADH + Chloroacetic acid  (cytosol)
   Genes: NZ_CP042582_1_1089426_1090826 or NZ_CP042582_1_1453657_1452206 or NZ_CP042582_1_1991488_1992942 or NZ_CP042582_1_2425901_2427379 or NZ_CP042582_1_2951513_2950020 or NZ_CP042582_1_2965602_2967047 or NZ_CP042582_1_3060313_3058838 or NZ_CP042582_1_3361467_3360052 or NZ_CP042582_1_4032050_4030602 or NZ_CP042582_1_4076537_4075089 or NZ_CP042582_1_5062143_5063585 or NZ_CP042582_1_5118402_5119871 or NZ_CP042582_1_5355824_5357293 or NZ_CP042582_1_714560_713142 or NZ_CP042582_1_716219_714801 or NZ_CP042582_1_722218_720725 or NZ_CP042582_1_957143_958567

22. 1-octanal dehydrogenase (NAD+), EC 1.2.1.3, 1.1.1.70
   H2O + NAD + octanal <=> 2 H+ + NADH + octanoate  (cytosol)
   Genes: NZ_CP042582_1_1089426_1090826 or NZ_CP042582_1_1453657_1452206 or NZ_CP042582_1_1991488_1992942 or NZ_CP042582_1_2425901_2427379 or NZ_CP042582_1_2951513_2950020 or NZ_CP042582_1_2965602_2967047 or NZ_CP042582_1_3060313_3058838 or NZ_CP042582_1_3361467_3360052 or NZ_CP042582_1_4032050_4030602 or NZ_CP042582_1_4076537_4075089 or NZ_CP042582_1_5062143_5063585 or NZ_CP042582_1_5118402_5119871 or NZ_CP042582_1_5355824_5357293 or NZ_CP042582_1_714560_713142 or NZ_CP042582_1_716219_714801 or NZ_CP042582_1_722218_720725 or NZ_CP042582_1_957143_958567

23. fatty aldehyde dehydrogenase, EC 1.2.1.3, 1.1.1.70
   H2O + NAD + 1-Octanal <=> 2 H+ + NADH + octanoate  (cytosol)
   Genes: NZ_CP042582_1_1089426_1090826 or NZ_CP042582_1_1453657_1452206 or NZ_CP042582_1_1991488_1992942 or NZ_CP042582_1_2425901_2427379 or NZ_CP042582_1_2951513_2950020 or NZ_CP042582_1_2965602_2967047 or NZ_CP042582_1_3060313_3058838 or NZ_CP042582_1_3361467_3360052 or NZ_CP042582_1_4032050_4030602 or NZ_CP042582_1_4076537_4075089 or NZ_CP042582_1_5062143_5063585 or NZ_CP042582_1_5118402_5119871 or NZ_CP042582_1_5355824_5357293 or NZ_CP042582_1_714560_713142 or NZ_CP042582_1_716219_714801 or NZ_CP042582_1_722218_720725 or NZ_CP042582_1_957143_958567

24. 3-Butyn-1-al:NAD+ oxidoreductase, EC 1.2.1.3, 1.1.1.70
   H2O + NAD + 3-Butyn-1-al <=> 2 H+ + NADH + 3-Butynoate  (cytosol)
   Genes: NZ_CP042582_1_1089426_1090826 or NZ_CP042582_1_1453657_1452206 or NZ_CP042582_1_1991488_1992942 or NZ_CP042582_1_2425901_2427379 or NZ_CP042582_1_2951513_2950020 or NZ_CP042582_1_2965602_2967047 or NZ_CP042582_1_3060313_3058838 or NZ_CP042582_1_3361467_3360052 or NZ_CP042582_1_4032050_4030602 or NZ_CP042582_1_4076537_4075089 or NZ_CP042582_1_5062143_5063585 or NZ_CP042582_1_5118402_5119871 or NZ_CP042582_1_5355824_5357293 or NZ_CP042582_1_714560_713142 or NZ_CP042582_1_716219_714801 or NZ_CP042582_1_722218_720725 or NZ_CP042582_1_957143_958567

Genes: NZ_CP042582_1_1089426_1090826, NZ_CP042582_1_1453657_1452206, NZ_CP042582_1_1991467_1992936, NZ_CP042582_1_2425901_2427379, NZ_CP042582_1_2951513_2950020, NZ_CP042582_1_2965611_2967056, NZ_CP042582_1_3060313_3058838, NZ_CP042582_1_3361467_3360052, NZ_CP042582_1_4032041_4030596, NZ_CP042582_1_4076537_4075089, NZ_CP042582_1_4664060_4662630, NZ_CP042582_1_5062101_5063570, NZ_CP042582_1_5118402_5119871, NZ_CP042582_1_5321952_5320549, NZ_CP042582_1_5355824_5357293, NZ_CP042582_1_714560_713142, NZ_CP042582_1_716219_714801, NZ_CP042582_1_722173_720722, NZ_CP042582_1_957143_958567, NZ_CP042582_1_1991479_1992948, NZ_CP042582_1_2965782_2967065, NZ_CP042582_1_3361473_3360076, NZ_CP042582_1_4032050_4030602, NZ_CP042582_1_5118414_5119880, NZ_CP042582_1_722167_720719, NZ_CP042582_1_957101_958552, NZ_CP042582_1_2965602_2967047, NZ_CP042582_1_1991488_1992942, NZ_CP042582_1_5062143_5063585, NZ_CP042582_1_722218_720725, NZ_CP042582_1_2965629_2967080, NZ_CP042582_1_4032008_4030599, NZ_CP042582_1_4664108_4662582, NZ_CP042582_1_5321901_5320552, NZ_CP042582_1_722155_720719, NZ_CP042582_1_1089414_1090832, NZ_CP042582_1_2425892_2427355, NZ_CP042582_1_4664084_4662636